L-valine biosynthesis in Moorena producens 3L

Class: Amino-acid biosynthesis. Proteins placed by automatic annotation (unreviewed entries).

Sub-pathway: L-valine from pyruvate
Step 1 of 4: acetolactate synthase (EC 2.2.1.6). Genes: LYNGBM3L_50740 (F4XY27), LYNGBM3L_59360 (F4Y012)
  2 pyruvate + H(+) = (2S)-2-acetolactate + CO2 [RHEA:25249]
Step 4 of 4: branched-chain-amino-acid transaminase (EC 2.6.1.42). Genes: ilvE (LYNGBM3L_10240, F4XKG2)
  L-leucine + 2-oxoglutarate = 4-methyl-2-oxopentanoate + L-glutamate [RHEA:18321]
  L-isoleucine + 2-oxoglutarate = (S)-3-methyl-2-oxopentanoate + L-glutamate [RHEA:24801]
  L-valine + 2-oxoglutarate = 3-methyl-2-oxobutanoate + L-glutamate [RHEA:24813]

Not placed at a step:
Other members. Genes: LYNGBM3L_54440 (F4XQM0)
